UDP-alpha-D-xylose biosynthesis in Myroides pelagicus

Class: Nucleotide-sugar biosynthesis. Proteins placed by automatic annotation (unreviewed entries).

Other members. Genes: GJV77_05710 (A0A7K1GKM3)
